# Glutathione metabolism - Prionailurus viverrinus (fishing cat)
KEGG pathway pviv00480
Organism: Prionailurus viverrinus (fishing cat) (Eukaryotes > Animals > Mammals > Carnivora)
Derived from the reference map by orthology, which does not show that the pathway is active here.
Class: Metabolism > Metabolism of other amino acids

## Glutathione biosynthesis, glutamate => glutathione (module M00118, complete in this genome)
Step 1: L-Glutamate => gamma-L-Glutamyl-L-cysteine. ATP + L-Glutamate + L-Cysteine <=> ADP + Orthophosphate + gamma-L-Glutamyl-L-cysteine (R00894, EC 6.3.2.2). Catalysed by glutamate---cysteine ligase catalytic subunit: GCLC (125165427); glutamate---cysteine ligase regulatory subunit: GCLM (125172012).
Step 2: gamma-L-Glutamyl-L-cysteine => Glutathione. ATP + gamma-L-Glutamyl-L-cysteine + Glycine <=> ADP + Orthophosphate + Glutathione (R00497, EC 6.3.2.3). Catalysed by glutathione synthase: GSS (125161675).

## Further reactions
  gamma-L-Glutamyl-L-cysteine => L-Cysteine + 5-Oxoproline. gamma-L-Glutamyl-L-cysteine <=> 5-Oxoproline + L-Cysteine (R02743, EC 4.3.2.9). Catalysed by gamma-glutamylcyclotransferase: GGCT (125161309).
  5-Oxoproline => L-Glutamate. ATP + 5-Oxoproline + 2 H2O <=> ADP + Orthophosphate + L-Glutamate (R00251, EC 3.5.2.9). Catalysed by 5-oxoprolinase (ATP-hydrolysing): OPLAH (125156269).
  NADPH + Glutathione disulfide => NADP+ + Glutathione. 2 Glutathione + NADP+ <=> Glutathione disulfide + NADPH + H+ (R00115, EC 1.8.1.7). Catalysed by glutathione reductase (NADPH): GSR (125163581).
  Glutathione => Glutathione disulfide. Hydrogen peroxide + 2 Glutathione <=> Glutathione disulfide + 2 H2O (R00274, EC 1.11.1.9). Catalysed by glutathione peroxidase: GPX1 (125154334), GPX5 (125165506), GPX6 (125165507), GPX2 (125167188), GPX7 (125172094), GPX3 (125173605), GPX8 (125174682).
  Glutathione => Cys-Gly + L-Glutamate. Glutathione + H2O <=> Cys-Gly + L-Glutamate (R00494, EC 3.4.19.13). Catalysed by gamma-glutamyltranspeptidase / glutathione hydrolase: GGT6 (125151146), GGT7 (125162589); gamma-glutamyltranspeptidase / glutathione hydrolase / leukotriene-C4 hydrolase: GGT5 (125149358), GGT1 (125149630).
  Cys-Gly => Glycine + L-Cysteine. Cys-Gly + H2O <=> L-Cysteine + Glycine (R00899, EC 3.4.11.1, 3.4.11.2). Catalysed by aminopeptidase N: ANPEP (125167931); cytosol aminopeptidase: LAP3 (125163648).
  Glutathione + L-Amino acid => (5-L-Glutamyl)-L-amino acid + Cys-Gly. Glutathione + L-Amino acid <=> Cys-Gly + (5-L-Glutamyl)-L-amino acid (R01262, EC 2.3.2.2). Catalysed by gamma-glutamyltranspeptidase / glutathione hydrolase: GGT6, GGT7; gamma-glutamyltranspeptidase / glutathione hydrolase / leukotriene-C4 hydrolase: GGT5, GGT1.
  (5-L-Glutamyl)-L-amino acid <=> 5-Oxoproline + L-Amino acid (R03749, EC 4.3.2.9). Catalysed by gamma-glutamylcyclotransferase: GGCT.
  Glutathione => Glutathione disulfide. Insulin + 2 Glutathione <=> Reduced insulin + Glutathione disulfide (R02824, EC 1.8.4.2). Catalysed by protein-disulfide reductase (glutathione): TXNDC12 (125173421).
  Glutathione => Glutathione disulfide. Lipid hydroperoxide + 2 Glutathione <=> Lipid + Glutathione disulfide + 2 H2O (R03167, EC 1.11.1.12). Catalysed by phospholipid-hydroperoxide glutathione peroxidase: GPX4 (125159712).
  RX + Glutathione => R-S-Glutathione. RX + Glutathione <=> Halide + R-S-Glutathione (R03522, EC 2.5.1.18). Catalysed by glutathione S-transferase: 125147949, GSTO1 (125147951), 125149355, 125149458, 125149459, 125149489, 125149490, MGST3 (125155858), MGST2 (125164955), 125165186, 125165188, GSTA4 (125165189), 125165190, MGST1 (125170337), 125171529, 125172995; prostaglandin-H2 D-isomerase / glutathione transferase: HPGDS (125163637); glutathione S-transferase kappa 1: GSTK1 (125154578); glutathione S-transferase P: GSTP1 (125147216); glutathione transferase: LANCL1 (125172287).
  R-S-Glutathione => R-S-Cysteinylglycine + L-Glutamate. R-S-Glutathione + H2O <=> R-S-Cysteinylglycine + L-Glutamate (R03916, EC 2.3.2.2). Catalysed by gamma-glutamyltranspeptidase / glutathione hydrolase: GGT6, GGT7; gamma-glutamyltranspeptidase / glutathione hydrolase / leukotriene-C4 hydrolase: GGT5, GGT1.
  R-S-Cysteinylglycine => S-Substituted L-cysteine + Glycine. R-S-Cysteinylglycine + H2O <=> S-Substituted L-cysteine + Glycine (R04951, EC 3.4.11.1, 3.4.11.2). Catalysed by aminopeptidase N: ANPEP; cytosol aminopeptidase: LAP3.
  S-Substituted L-cysteine + Acetyl-CoA => S-Substituted N-acetyl-L-cysteine. Acetyl-CoA + S-Substituted L-cysteine <=> CoA + S-Substituted N-acetyl-L-cysteine (R04950, EC 2.3.1.80). Catalysed by N-acetyltransferase 8: NAT8 (125163015).
  Glutathione => Glutathione disulfide. Protein dithiol + Glutathione disulfide <=> Protein disulfide + 2 Glutathione (R03915, EC 1.8.4.2). Catalysed by protein-disulfide reductase (glutathione): TXNDC12.
  Glutathione <=> Cys-Gly + 5-Oxoproline (R11861, EC 4.3.2.7). Catalysed by glutathione-specific gamma-glutamylcyclotransferase: CHAC2 (125161651), CHAC1 (125168272).
  Glutathione => Glutathione disulfide. 2 Glutathione + ROOH <=> Glutathione disulfide + H2O + ROH (R12578, EC 1.11.1.27). Catalysed by peroxiredoxin 6: PRDX6 (125155249).
  Spermidine => Spermine. S-Adenosylmethioninamine + Spermidine <=> 5'-Methylthioadenosine + Spermine (R02869, EC 2.5.1.22). Catalysed by spermine synthase: SMS (125157783).
  Tryparedoxin => Tryparedoxin disulfide. 2'-Deoxyribonucleoside diphosphate + Tryparedoxin disulfide + H2O <=> Ribonucleoside diphosphate + Tryparedoxin (R08363, EC 1.17.4.1). Catalysed by ribonucleoside-diphosphate reductase subunit M1: RRM1 (125177198); ribonucleoside-diphosphate reductase subunit M2: RRM2B (125156399), RRM2 (125158332).
  Trypanothione => Trypanothione disulfide. 2'-Deoxyribonucleoside diphosphate + Trypanothione disulfide + H2O <=> Ribonucleoside diphosphate + Trypanothione (R08364, EC 1.17.4.1). Catalysed by ribonucleoside-diphosphate reductase subunit M1: RRM1; ribonucleoside-diphosphate reductase subunit M2: RRM2B, RRM2.
  NADP+ => NADPH. Isocitrate + NADP+ <=> 2-Oxoglutarate + CO2 + NADPH + H+ (R00267, EC 1.1.1.42). Catalysed by isocitrate dehydrogenase: IDH2 (125167382), IDH1 (125173545).
  NADP+ => NADPH. 6-Phospho-D-gluconate + NADP+ <=> D-Ribulose 5-phosphate + CO2 + NADPH + H+ (R01528, EC 1.1.1.44). Catalysed by 6-phosphogluconate dehydrogenase: PGD (125171943).
  NADP+ => NADPH. beta-D-Glucose 6-phosphate + NADP+ <=> D-Glucono-1,5-lactone 6-phosphate + NADPH + H+ (R02736, EC 1.1.1.363, 1.1.1.49). Catalysed by glucose-6-phosphate 1-dehydrogenase: G6PD (125159285).
  L-Ornithine => Putrescine. L-Ornithine <=> Putrescine + CO2 (R00670, EC 4.1.1.17). Catalysed by ornithine decarboxylase: ODC1 (125158294), 125171775.
  Putrescine => Spermidine. S-Adenosylmethioninamine + Putrescine <=> 5'-Methylthioadenosine + Spermidine (R01920, EC 2.5.1.16). Catalysed by spermidine synthase: SRM (125172278).
  Cadaverine => Aminopropylcadaverine. S-Adenosylmethioninamine + Cadaverine <=> 5'-Methylthioadenosine + Aminopropylcadaverine (R08359, EC 2.5.1.16). Catalysed by spermidine synthase: SRM.

## Modules complete in this genome
  Glutathione biosynthesis, glutamate => glutathione (M00118)
